Organism: Geodermatophilus aquaeductus. Proteins placed by automatic annotation (unreviewed entries).

Sub-pathway: iminoaspartate from L-aspartate (oxidase route)
Step 1 of 1: L-aspartate oxidase (EC 1.4.3.16). Genes: SAMN06273567_102711 (A0A521CVC2)
  L-aspartate + O2 = iminosuccinate + H2O2 [RHEA:25876]

Sub-pathway: nicotinate D-ribonucleotide from nicotinate
Step 1 of 1: nicotinate phosphoribosyltransferase (EC 6.3.4.21). Genes: SAMN06273567_10281 (A0A521C2B7)
  5-phospho-alpha-D-ribose 1-diphosphate + nicotinate + ATP + H2O = nicotinate beta-D-ribonucleotide + ADP + phosphate + diphosphate [RHEA:36163]

Sub-pathway: quinolinate from L-kynurenine
Step 2 of 3: kynureninase (EC 3.7.1.3). Genes: kynU (SAMN06273567_107203, A0A521FAC4)
  3-hydroxy-L-kynurenine + H2O = 3-hydroxyanthranilate + L-alanine + H(+) [RHEA:25143]
  L-kynurenine + H2O = anthranilate + L-alanine + H(+) [RHEA:16813]

Sub-pathway: nicotinate D-ribonucleotide from quinolinate
Step 1 of 1: nicotinate-nucleotide diphosphorylase (carboxylating) (EC 2.4.2.19). Genes: SAMN06273567_102710 (A0A521CXD6)
  nicotinate beta-D-ribonucleotide + CO2 + diphosphate = quinolinate + 5-phospho-alpha-D-ribose 1-diphosphate + 2 H(+) [RHEA:12733]

Sub-pathway: deamido-NAD(+) from nicotinate D-ribonucleotide
Step 1 of 1: nicotinate-nucleotide adenylyltransferase (EC 2.7.7.18). Genes: nadD (SAMN06273567_107122, A0A521F8X4)
  nicotinate beta-D-ribonucleotide + ATP + H(+) = deamido-NAD(+) + diphosphate [RHEA:22860]

Sub-pathway: NAD(+) from deamido-NAD(+) (L-Gln route)
Step 1 of 1: NAD(+) synthase (glutamine-hydrolyzing) (EC 6.3.5.1). Genes: nadE (SAMN06273567_103374, A0A521DP42)
  deamido-NAD(+) + L-glutamine + ATP + H2O = L-glutamate + AMP + diphosphate + NAD(+) + H(+) [RHEA:24384]

Sub-pathway: NAD(+) from deamido-NAD(+) (ammonia route)
Step 1 of 1: NAD(+) synthase (EC 6.3.1.5). Genes: nadE (SAMN06273567_107274, A0A521FBL7)
  deamido-NAD(+) + NH4(+) + ATP = AMP + diphosphate + NAD(+) + H(+) [RHEA:21188]

Not placed at a step:
Other members. Genes: SAMN06273567_103449 (A0A521DQR0)

Pathway: NAD(+) biosynthesis (cofactor biosynthesis) in Geodermatophilus aquaeductus.
